16bestgem Ascophyllum nodosum MALE: inosine 5'-phosphate degradation
Organism: Ascophyllum nodosum
3 reactions and 22 genes.

1. IMP:NAD+ oxidoreductase (IMP-DEHYDROG-RXN)
   IMP + H2O + NAD+ ⇌ XMP + NADH + H+  (cytosol)
   Genes: (A_nodosum_M_contig426_30_2) or (A_nodosum_M_contig937_11_1) or (A_nodosum_M_contig18_30_1) or (A_nodosum_M_contig426_30_2 and A_nodosum_M_contig937_11_1) or (A_nodosum_M_contig606_28_3)

2. Xanthosine 5'-phosphate phosphohydrolase (XMPXAN-RXN)
   XMP + H2O → xanthosine + phosphate  (cytosol)
   Genes: (A_nodosum_M_contig213_22_1 and A_nodosum_M_contig9351_1_1) or (A_nodosum_M_contig954_26_5) or (A_nodosum_M_contig461_16_1) or (A_nodosum_M_contig6553_2_2) or (A_nodosum_M_contig236_14_7) or (A_nodosum_M_contig345_3_2) or (A_nodosum_M_contig241_5_1) or (A_nodosum_M_contig474_46_1) or (A_nodosum_M_contig784_62_2 and A_nodosum_M_contig664_30_3 and A_nodosum_M_contig784_63_1) or (A_nodosum_M_contig344_9_1)

3. xanthine:NAD+ oxidoreductase (RXN0-901)
   xanthine + NAD+ + H2O ⇌ urate + NADH + H+  (cytosol)
   Genes: (A_nodosum_M_contig11_62_1 and A_nodosum_M_contig11_65_1 and A_nodosum_M_contig11_59_2) or (A_nodosum_M_contig11_62_1 and A_nodosum_M_contig11_59_2) or (A_nodosum_M_contig11_66_1) or (A_nodosum_M_contig42_100_1) or (A_nodosum_M_contig11_65_1)

Genes: A_nodosum_M_contig426_30_2, A_nodosum_M_contig937_11_1, A_nodosum_M_contig18_30_1, A_nodosum_M_contig606_28_3, A_nodosum_M_contig11_62_1, A_nodosum_M_contig11_65_1, A_nodosum_M_contig11_59_2, A_nodosum_M_contig11_66_1, A_nodosum_M_contig42_100_1, A_nodosum_M_contig213_22_1, A_nodosum_M_contig9351_1_1, A_nodosum_M_contig954_26_5, A_nodosum_M_contig461_16_1, A_nodosum_M_contig6553_2_2, A_nodosum_M_contig236_14_7, A_nodosum_M_contig345_3_2, A_nodosum_M_contig241_5_1, A_nodosum_M_contig474_46_1, A_nodosum_M_contig784_62_2, A_nodosum_M_contig664_30_3, A_nodosum_M_contig784_63_1, A_nodosum_M_contig344_9_1